MapMan bin: Coenzyme metabolism > prenylquinone biosynthesis > ubiquinone biosynthesis > C-methyltransferase (COQ5)
Species: Oryza sativa Kitaake
Database: MapMan bin assignment (PLAZA 5.0)
Identifier: 7.8.3.3
Parent bin: Coenzyme metabolism > prenylquinone biosynthesis > ubiquinone biosynthesis

Genes assigned to this bin (1):
- OsKitaake01g493500
